Organism: Tuber aestivum. Proteins placed by automatic annotation (unreviewed entries).

Sub-pathway: L-tryptophan from chorismate
Step 4 of 5: indole-3-glycerol-phosphate synthase (EC 4.1.1.48); phosphoribosylanthranilate isomerase (EC 5.3.1.24); anthranilate synthase (EC 4.1.3.27). Genes: GSTUAT00003488001 (A0A292Q0L0)
  1-(2-carboxyphenylamino)-1-deoxy-D-ribulose 5-phosphate + H(+) = (1S,2R)-1-C-(indol-3-yl)glycerol 3-phosphate + CO2 + H2O [RHEA:23476]
  N-(5-phospho-beta-D-ribosyl)anthranilate = 1-(2-carboxyphenylamino)-1-deoxy-D-ribulose 5-phosphate [RHEA:21540]
  chorismate + L-glutamine = anthranilate + pyruvate + L-glutamate + H(+) [RHEA:21732]
Step 5 of 5: tryptophan synthase (EC 4.2.1.20). Genes: GSTUAT00009147001 (A0A292PJX6)
  (1S,2R)-1-C-(indol-3-yl)glycerol 3-phosphate + L-serine = D-glyceraldehyde 3-phosphate + L-tryptophan + H2O [RHEA:10532]

Not placed at a step:
Other members. Genes: GSTUAT00001873001 (A0A292Q5V5)

Pathway: L-tryptophan biosynthesis (amino-acid biosynthesis) in Tuber aestivum.
